XMP biosynthesis via de novo pathway in Sapayoa aenigma

Class: Purine metabolism. Proteins placed by automatic annotation (unreviewed entries).

Sub-pathway: XMP from IMP
Step 1 of 1: IMP dehydrogenase (EC 1.1.1.205). Genes: Impdh2 (SAPAEN_R11782, A0A7K7SQW8), Impdh1 (SAPAEN_R05304, A0A7K7TE91)
  IMP + NAD(+) + H2O = XMP + NADH + H(+) [RHEA:11708]
